S-adenosyl-L-methionine biosynthesis in Chitinophaga agrisoli

Class: Amino-acid biosynthesis. Proteins placed by automatic annotation (unreviewed entries).

Sub-pathway: S-adenosyl-L-methionine from L-methionine
Step 1 of 1: methionine adenosyltransferase (EC 2.5.1.6). Genes: metK (F0L74_08125, A0A5B2VWU7)
  L-methionine + ATP + H2O = S-adenosyl-L-methionine + phosphate + diphosphate [RHEA:21080]
